# Lysine biosynthesis - Shinella zoogloeoides
KEGG pathway szo00300
Organism: Shinella zoogloeoides (Prokaryotes > Bacteria > Alphaproteobacteria > Shinella)
Derived from the reference map by orthology, which does not show that the pathway is active here.
Class: Metabolism > Amino acid metabolism

Lysine biosynthesis, succinyl-DAP pathway, aspartate => lysine (module M00016, complete in this genome)
1. L-Aspartate => 4-Phospho-L-aspartate. ATP + L-Aspartate <=> ADP + 4-Phospho-L-aspartate (R00480, EC 2.7.2.4). Catalysed by aspartate kinase: K8M09_15090.
2. 4-Phospho-L-aspartate => L-Aspartate 4-semialdehyde. L-Aspartate 4-semialdehyde + Orthophosphate + NADP+ <=> 4-Phospho-L-aspartate + NADPH + H+ (R02291, EC 1.2.1.11). Catalysed by aspartate-semialdehyde dehydrogenase: K8M09_17175.
3. L-Aspartate 4-semialdehyde => (2S,4S)-4-Hydroxy-2,3,4,5-tetrahydrodipicolinate. L-Aspartate 4-semialdehyde + Pyruvate <=> (2S,4S)-4-Hydroxy-2,3,4,5-tetrahydrodipicolinate + H2O (R10147, EC 4.3.3.7). Catalysed by 4-hydroxy-tetrahydrodipicolinate synthase: dapA (K8M09_04930).
4. (2S,4S)-4-Hydroxy-2,3,4,5-tetrahydrodipicolinate => 2,3,4,5-Tetrahydrodipicolinate. 2,3,4,5-Tetrahydrodipicolinate + NAD+ + H2O <=> (2S,4S)-4-Hydroxy-2,3,4,5-tetrahydrodipicolinate + NADH + H+ (R04198, EC 1.17.1.8). Catalysed by 4-hydroxy-tetrahydrodipicolinate reductase: dapB (K8M09_18430). Alternatively: 2,3,4,5-Tetrahydrodipicolinate + NADP+ + H2O <=> (2S,4S)-4-Hydroxy-2,3,4,5-tetrahydrodipicolinate + NADPH + H+ (R04199, EC 1.17.1.8). Catalysed by 4-hydroxy-tetrahydrodipicolinate reductase: dapB.
5. 2,3,4,5-Tetrahydrodipicolinate => N-Succinyl-2-L-amino-6-oxoheptanedioate. Succinyl-CoA + 2,3,4,5-Tetrahydrodipicolinate + H2O <=> CoA + N-Succinyl-2-L-amino-6-oxoheptanedioate (R04365, EC 2.3.1.117). Catalysed by 2,3,4,5-tetrahydropyridine-2,6-dicarboxylate N-succinyltransferase: dapD (K8M09_00285).
6. N-Succinyl-2-L-amino-6-oxoheptanedioate <=> N-Succinyl-LL-2,6-diaminoheptanedioate. N-Succinyl-LL-2,6-diaminoheptanedioate + 2-Oxoglutarate <=> N-Succinyl-2-L-amino-6-oxoheptanedioate + L-Glutamate (R04475, EC 2.6.1.17). Catalysed by acetylornithine/N-succinyldiaminopimelate aminotransferase: K8M09_00825.
7. N-Succinyl-LL-2,6-diaminoheptanedioate => LL-2,6-Diaminoheptanedioate. N-Succinyl-LL-2,6-diaminoheptanedioate + H2O <=> Succinate + LL-2,6-Diaminoheptanedioate (R02734, EC 3.5.1.18). Catalysed by succinyl-diaminopimelate desuccinylase: dapE (K8M09_00275).
8. LL-2,6-Diaminoheptanedioate <=> meso-2,6-Diaminoheptanedioate (R02735, EC 5.1.1.7). Catalysed by diaminopimelate epimerase: dapF (K8M09_16245).
9. meso-2,6-Diaminoheptanedioate => L-Lysine. meso-2,6-Diaminoheptanedioate <=> L-Lysine + CO2 (R00451, EC 4.1.1.20). Catalysed by diaminopimelate decarboxylase: lysA (K8M09_14700), lysA (K8M09_15420).

Further reactions
meso-2,6-Diaminoheptanedioate => UDP-N-acetylmuramoyl-L-alanyl-gamma-D-glutamyl-meso-2,6-diaminopimelate. ATP + UDP-N-acetylmuramoyl-L-alanyl-D-glutamate + meso-2,6-Diaminoheptanedioate <=> ADP + Orthophosphate + UDP-N-acetylmuramoyl-L-alanyl-gamma-D-glutamyl-meso-2,6-diaminopimelate (R02788, EC 6.3.2.13). Catalysed by UDP-N-acetylmuramoyl-L-alanyl-D-glutamate--2,6-diaminopimelate ligase: K8M09_10490.
UDP-N-acetylmuramoyl-L-alanyl-gamma-D-glutamyl-meso-2,6-diaminopimelate => UDP-N-acetylmuramoyl-L-alanyl-D-glutamyl-6-carboxy-L-lysyl-D-alanyl-D-alanine. ATP + UDP-N-acetylmuramoyl-L-alanyl-gamma-D-glutamyl-meso-2,6-diaminopimelate + D-Alanyl-D-alanine <=> ADP + Orthophosphate + UDP-N-acetylmuramoyl-L-alanyl-D-glutamyl-6-carboxy-L-lysyl-D-alanyl-D-alanine (R04617, EC 6.3.2.10). Catalysed by UDP-N-acetylmuramoyl-tripeptide--D-alanyl-D-alanine ligase: K8M09_10485.
L-Homoserine <=> L-Aspartate 4-semialdehyde. L-Homoserine + NAD+ <=> L-Aspartate 4-semialdehyde + NADH + H+ (R01773, EC 1.1.1.3). Catalysed by homoserine dehydrogenase: K8M09_07480.
L-Homoserine <=> L-Aspartate 4-semialdehyde. L-Homoserine + NADP+ <=> L-Aspartate 4-semialdehyde + NADPH + H+ (R01775, EC 1.1.1.3). Catalysed by homoserine dehydrogenase: K8M09_07480.

Modules complete in this genome
Lysine biosynthesis, succinyl-DAP pathway, aspartate => lysine (M00016)
